Protein lipoylation via exogenous pathway in Levilactobacillus parabrevis ATCC 53295

Class: Protein modification. Proteins placed by automatic annotation (unreviewed entries).

Sub-pathway: protein N(6)-(lipoyl)lysine from lipoate
Step 1 of 2: lipoate--protein ligase (EC 6.3.1.20). Genes: FD07_GL000695 (A0A0R1H6Q1)
  L-lysyl-[lipoyl-carrier protein] + (R)-lipoate + ATP = N(6)-[(R)-lipoyl]-L-lysyl-[lipoyl-carrier protein] + AMP + diphosphate + H(+) [RHEA:49288]

Not placed at a step:
Other members. Genes: FD07_GL000485 (A0A0R1H0L0)
